Organism: Rattus norvegicus (translated from human by orthology)
Evidence: text mining, prediction, high-throughput screens or automatic expansion of pathway diagrams; not curated as such by hand

Text-mined or predicted regulation:
Rara induces transcription of [this gene product] [ExTRI; PMID 21685476]
Transcription factors without a cited paper, each regulates transcription of [this gene product]: A0A8I5ZMQ8 [ENCODE-distal, PAZAR, DoRothEA confidence D]; A6IHU9, Egr1, Ets1, Foxa1, Foxp1, Gata2, Gata3, Hnf4a, Mitf, Tfap2c [PAZAR, DoRothEA confidence D]; A6JL60 [ENCODE-proximal]; Ep300, Rad21 [ENCODE-distal]; Gata6, Hes1, Zfp644 [ReMap, DoRothEA confidence D]

Target: Wdr11
Identifier: D3Z9L5